# Protein modification > protein folding and quality control > protein folding catalyst activities > TF nascent polypeptide chaperone

Organism: Ostreococcus lucimarinus
Source: MapMan bin assignment (Mercator4 X4, Ensembl Plants 39)

Genes assigned to this bin (1):
- Z (predicted protein)

Identifier: 18.13.5.3
Parent bin: Protein modification > protein folding and quality control > protein folding catalyst activities
